EMBL GEMs Nocardia pneumoniae NBRC 100136: Lysine metabolism
Organism: Nocardia pneumoniae NBRC 100136
6 reactions and 6 genes.
The model file names no subsystems; reactions are grouped by the subsystem or pathway that their identifiers have in BiGG, VMH, KEGG or MetaCyc, so a group may be only a fragment of its pathway.

1. Lysine oxygenase (LYSMO), EC 1.13.12.2
   L-Lysine + O2 => CO2 + H+ + H2O + 5-Aminopentanamide  (cytosol)
   Genes: WP_040780429.1

2. APENTAMAH, EC 3.5.1.30
   H2O + 5-Aminopentanamide => 5-Aminopentanoate + Ammonia  (cytosol)

3. 5-aminopentanoate:2-oxoglutarate aminotransferase (APTNAT), EC 2.6.1.48
   2-Oxoglutarate + 5-Aminopentanoate <=> L-Glutamate + 5-Oxopentanoate  (cytosol)
   Genes: WP_040780494.1

4. Glutarate-semialdehyde:NAD+ oxidoreductase (OXPTNDH), EC 1.2.1.20
   H2O + NAD+ + 5-Oxopentanoate => 2 H+ + NADH + Glutarate  (cytosol)
   Genes: WP_011206895.1 or WP_040780493.1 or WP_040782772.1

5. Glutaryl-CoA synthetase (GLCOAS), EC 6.2.1.6
   ATP + CoA + Glutarate => ADP + Phosphate + Glutaryl-CoA  (cytosol)

6. Glutaryl-CoA dehydrogenase (citosol) (GLUTCOADHc), EC 1.3.99.7
   FAD + H+ + Glutaryl-CoA => Crotonoyl-CoA + CO2 + FADH2  (cytosol)
   Genes: WP_040782822.1

Genes: WP_040780494.1, WP_040782822.1, WP_040780429.1, WP_011206895.1, WP_040780493.1, WP_040782772.1